Organism: Daucus carota
Source: MapMan bin assignment (PLAZA 5.0)

Genes assigned to this bin (1):
- DCAR_022578

MapMan bin: Amino acid metabolism > biosynthesis > glutamate family > histidine > imidazoleglycerol-phosphate synthase
Identifier: 4.1.1.2.5
Parent bin: Amino acid metabolism > biosynthesis > glutamate family > histidine
